Pyruvate metabolism in Marinobacter salinus Hb8
Subsystem of EMBL GEMs Marinobacter salinus Hb8, a genome-scale metabolic model of Marinobacter salinus Hb8. It holds 12 reactions and 18 genes.
The model file names no subsystems; reactions are grouped by the subsystem or pathway that their identifiers have in BiGG, VMH, KEGG or MetaCyc, so a group may be only a fragment of its pathway.

1. Acetate kinase, EC 2.7.2.15
   Acetate + ATP <=> Acetyl phosphate + ADP  (cytosol)
   Genes: WP_070967714.1 or WP_070968393.1

2. Phosphotransacetylase, EC 2.3.1.8
   Acetyl-CoA + Phosphate <=> Acetyl phosphate + Coenzyme A  (cytosol)
   Genes: WP_070967717.1

3. Acetyl-CoA synthetase, EC 6.2.1.1
   Acetate + ATP + Coenzyme A => Acetyl-CoA + AMP + Diphosphate  (cytosol)
   Genes: WP_070969329.1 or WP_070971787.1

4. Acetaldehyde dehydrogenase (acetylating), EC 1.2.1.10
   Acetaldehyde + Coenzyme A + Nicotinamide adenine dinucleotide <=> Acetyl-CoA + H+ + Nicotinamide adenine dinucleotide - reduced  (cytosol)
   Genes: WP_070971238.1

5. Aldose reductase (acetol)
   Acetol + H+ + Nicotinamide adenine dinucleotide phosphate - reduced => (S)-Propane-1,2-diol + Nicotinamide adenine dinucleotide phosphate  (cytosol)

6. (S)-Malate:(acceptor) oxidoreductase, EC 1.1.5.4
   Flavin adenine dinucleotide oxidized + L-Malate => Flavin adenine dinucleotide reduced + Oxaloacetate  (cytosol)
   Genes: WP_070973127.1

7. Oxaloacetate decarboxylase, EC 4.1.1.3
   H+ + Oxaloacetate => CO2 + Pyruvate  (cytosol)
   Genes: WP_070966131.1 or WP_083329225.1

8. Pyruvate flavodoxin oxidoreductase, EC 1.2.7.-, 1.2.7.1
   Coenzyme A + H+ + Pyruvate + Flavodoxin (oxidized) - obsolete => Acetyl-CoA + CO2 + Flavodoxin (reduced) - obsolete  (cytosol)
   Genes: (WP_070967423.1 and WP_070969431.1) or (WP_070967423.1 and WP_070970894.1)

9. Pyruvate synthase
   Coenzyme A + 2 Flavodoxin semi oxidized + Pyruvate => Acetyl-CoA + CO2 + 2 Flavodoxin reduced + H+  (cytosol)
   Genes: WP_070972691.1

10. D-Lactaldehyde NAD+ oxidoreductase (glutathione-formylating)
   Reduced glutathione + D-Lactaldehyde + Nicotinamide adenine dinucleotide <=> H+ + (R)-S-Lactoylglutathione + Nicotinamide adenine dinucleotide - reduced  (cytosol)
   Genes: WP_070971289.1 or WP_070971439.1

11. Alcohol dehydrogenase  reverse rxn  acetaldehyde   ethanol, EC 1.1.1.71
   Acetaldehyde + H+ + Nicotinamide adenine dinucleotide - reduced => Ethanol + Nicotinamide adenine dinucleotide  (cytosol)
   Genes: WP_070967954.1

12. Alcohol dehydrogenase (ethanol), EC 1.1.1.71
   Ethanol + Nicotinamide adenine dinucleotide <=> Acetaldehyde + H+ + Nicotinamide adenine dinucleotide - reduced  (cytosol)
   Genes: WP_070966855.1 or WP_070967954.1 or WP_070971289.1 or WP_070971439.1 or WP_070973108.1

Genes: WP_070971238.1, WP_070967714.1, WP_070968393.1, WP_070969329.1, WP_070971787.1, WP_070967954.1, WP_070966855.1, WP_070971289.1, WP_070971439.1, WP_070973108.1, WP_070973127.1, WP_070966131.1, WP_083329225.1, WP_070967423.1, WP_070969431.1, WP_070970894.1, WP_070972691.1, WP_070967717.1